Organism: Cucumis melo
Source: MuskmelonCyc enzyme list, placed on PMN pathways by enzyme name (computationally predicted pathway/genome database)

Steps:
1. geranyl diphosphate + 7 3-methylbut-3-en-1-yl diphosphate => all-trans-nonaprenyl diphosphate + 7 diphosphate (EC 2.5.1.84)
   enzyme: solanesyl diphosphate synthase, encoded by MELO3C016140.2

Genes (1): MELO3C016140.2

The pathway described above is: nonaprenyl diphosphate biosynthesis I

Identifier: PWY-5805
Synonyms: solanesyl diphosphate biosynthesis; solanesyl pyrophosphate biosynthesis
Pathway class: All-trans Polyprenyl Diphosphate Biosynthesis
Part of: superpathway of plastoquinol biosynthesis
Linked pathways: all-trans-nonaprenyl diphosphate -> demethylmenaquinol-9 biosynthesis; all-trans-nonaprenyl diphosphate -> demethylmenaquinol-9 biosynthesis
Evidence in the reference record: experimental

Summary (from the reference record of this pathway):
Summary from MetaCyc: Isoprenoids are among the most diverse and widely distributed natural compounds. They include both essential products (sterols, quinones, prenylated proteins, chlorophylls) and secondary metabolites (plant terpenoids and hormones) [PMID 15024605]. In this pathway geranyl diphosphate and multiple units of isopentenyl diphosphate (IPP) undergo a series of polymerizations to form a polyisoprenoid chain of nine units, known as all-trans-nonaprenyl diphosphate or solanesyl diphosphate. The sequential addition of isoprenyl units to geranyl diphosphate is performed by polyprenyl diphosphate synthase enzymes such as the Rhodobacter capsulatus enzyme solanesyl diphosphate synthase. Isoprenoid units are added to a maximal length that is determined by the specific enzyme. Most organisms generate polyprenyl chains of predominantly one length. Once completed, the polyprenyl chain is incorporated into other molecules, such as quinones. On the other hand, the enzyme that attaches the polyprenyl chain to the quinone precursor molecule does not have a preference towards a particular length. Thus, the length of the polyprenyl chain in the mature quinone molecule is determined by the predominant polyprenyl diphosphate synthase enzyme of the organism. Quinones with nine isoprenyl units in the side chains are very common. They are the predominant form of plastoquinones, found in green plants and cyanobacteria, and are the major quinones in some large Gram-negative and Gram-positive genera, including the Pseudomonads and the Streptococci. For a review detailing the distribution of polyprenyl chain length in different bacteria, see [PMID 7022156]. Nine-isoprenyl quinones are also found in many animals, including the rat.
